Protein homeostasis > ubiquitin-proteasome system > ubiquitin-fold protein deconjugation > ubiquitin deconjugation
Brassica oleracea, MapMan bin assignment (PLAZA 5.0)

Identifier: 19.2.3.1
Parent bin: Protein homeostasis > ubiquitin-proteasome system > ubiquitin-fold protein deconjugation
Child terms with annotated genes: Protein homeostasis > ubiquitin-proteasome system > ubiquitin-fold protein deconjugation > ubiquitin deconjugation > UBP deubiquitinase activities (41); Protein homeostasis > ubiquitin-proteasome system > ubiquitin-fold protein deconjugation > ubiquitin deconjugation > OTU deubiquitinase activities (19); Protein homeostasis > ubiquitin-proteasome system > ubiquitin-fold protein deconjugation > ubiquitin deconjugation > UCH deubiquitinase activities (4)

Protein homeostasis > ubiquitin-proteasome system > ubiquitin-fold protein deconjugation > ubiquitin deconjugation > UBP deubiquitinase activities (41):
- BolC4t28373H
- BolC8t51485H
- BolC6t35793H
- BolC3t13686H
- BolC8t51651H
- BolC3t13908H
- BolC2t10260H
- BolC1t00794H
- BolC1t00092H
- BolC5t34270H
- BolC7t45859H
- BolC5t33971H
- BolC8t46959H
- BolC2t07490H
- BolC4t26973H
- BolC9t58330H
- BolC5t31964H
- BolC3t21154H
- BolC2t06241H
- BolC2t06425H
- BolC5t30256H
- BolC3t21348H
- BolC3t20037H
- BolC3t16960H
- BolC3t18318H
- BolC8t52736H
- BolC7t46285H
- BolC1t05283H
- BolC4t27959H
- BolC3t16800H
- BolC8t49397H
- BolC8t50076H
- BolC9t57831H
- BolC3t15820H
- BolC3t20102H
- BolC1t04957H
- BolC5t32548H
- BolC1t01917H
- BolC3t12864H
- BolC4t27958H
- BolC4t23225H

Protein homeostasis > ubiquitin-proteasome system > ubiquitin-fold protein deconjugation > ubiquitin deconjugation > OTU deubiquitinase activities (19):
BolC4t23922H, BolC1t04155H, BolC8t51348H, BolC3t13109H, BolC7t42231H, BolC3t19725H, BolC4t27203H, BolC9t60078H, BolC3t14640H, BolC6t35706H, BolC4t24563H, BolC3t17507H, BolC9t60002H, BolC3t12700H, BolC8t50940H, BolC3t14865H, BolC3t16814H, BolC9t54014H, BolC3t12746H

Protein homeostasis > ubiquitin-proteasome system > ubiquitin-fold protein deconjugation > ubiquitin deconjugation > UCH deubiquitinase activities (4):
BolC1t01081H, BolC3t13386H, BolC6t39007H, BolC7t45389H
